Organism: Magnetococcus marinus MC-1. Proteins placed by automatic annotation (unreviewed entries).

Sub-pathway: D-glycero-alpha-D-manno-heptose 7-phosphate and D-glycero-beta-D-manno-heptose 7-phosphate from sedoheptulose 7-phosphate
Step 1 of 1: D-sedoheptulose-7-phosphate isomerase (EC 5.3.1.28). Genes: gmhA (Mmc1_2311, A0LA18)
  2 D-sedoheptulose 7-phosphate = D-glycero-alpha-D-manno-heptose 7-phosphate + D-glycero-beta-D-manno-heptose 7-phosphate [RHEA:27489]

Pathway: D-glycero-D-manno-heptose 7-phosphate biosynthesis (carbohydrate biosynthesis) in Magnetococcus marinus MC-1.
